Organism: Larkinella humicola. Proteins placed by automatic annotation (unreviewed entries).

Sub-pathway: D-glyceraldehyde 3-phosphate and glycerone phosphate from D-glucose
Step 2 of 4: glucose-6-phosphate isomerase (EC 5.3.1.9). Genes: pgi (F0P93_04900, A0A5N1JN88)
  alpha-D-glucose 6-phosphate = beta-D-fructose 6-phosphate [RHEA:11816]
Step 3 of 4: 6-phosphofructokinase (EC 2.7.1.11). Genes: pfkA (F0P93_22915, A0A5N1J9Z1), pfkA (F0P93_20375, A0A5N1JDF7)
  beta-D-fructose 6-phosphate + ATP = beta-D-fructose 1,6-bisphosphate + ADP + H(+) [RHEA:16109]
Step 4 of 4: fructose-bisphosphate aldolase (EC 4.1.2.13). Genes: fbaA (F0P93_05540, A0A5N1JRE8)
  beta-D-fructose 1,6-bisphosphate = D-glyceraldehyde 3-phosphate + dihydroxyacetone phosphate [RHEA:14729]

Sub-pathway: D-glyceraldehyde 3-phosphate from glycerone phosphate
Step 1 of 1: triose-phosphate isomerase (EC 5.3.1.1). Genes: tpiA (F0P93_16860, A0A5N1JD50)
  D-glyceraldehyde 3-phosphate = dihydroxyacetone phosphate [RHEA:18585]

Sub-pathway: pyruvate from D-glyceraldehyde 3-phosphate
Step 2 of 5: phosphoglycerate kinase (EC 2.7.2.3). Genes: pgk (F0P93_24515, A0A5N1JAK9)
  (2R)-3-phosphoglycerate + ATP = (2R)-3-phospho-glyceroyl phosphate + ADP [RHEA:14801]
Step 3 of 5: phosphoglycerate mutase (2,3-diphosphoglycerate-dependent) (EC 5.4.2.11); phosphoglycerate mutase (2,3-diphosphoglycerate-independent) (EC 5.4.2.12). Genes: gpmI (F0P93_14070, A0A5N1JEE7)
  (2R)-2-phosphoglycerate = (2R)-3-phosphoglycerate [RHEA:15901]
Step 4 of 5: phosphopyruvate hydratase (EC 4.2.1.11). Genes: eno (F0P93_14095, A0A5N1JF55)
  (2R)-2-phosphoglycerate = phosphoenolpyruvate + H2O [RHEA:10164]
Step 5 of 5: pyruvate kinase (EC 2.7.1.40). Genes: pyk (F0P93_09115, A0A5N1JGB7)
  pyruvate + ATP = phosphoenolpyruvate + ADP + H(+) [RHEA:18157]

Pathway: glycolysis (carbohydrate degradation) in Larkinella humicola.
